Glycine, serine, alanine, and threonine metabolism in Clostridium spiroforme DSM 1552
Subsystem of AGORA2 Clostridium spiroforme DSM 1552, a genome-scale metabolic model of Clostridium spiroforme DSM 1552, version 2.01. It holds 13 reactions and 14 genes.

reaction | equation | compartment | EC | gene rule | PMID
AOBUTDs: L-2-amino-3-oxobutanoate decarboxylation (spontaneous) | L-2-amino-3-oxobutanoic acid + H+ -> ammonioacetone + CO2 | cytosol | 1.1.1.381 | - | -
ASPKi: aspartate kinase, irreversible | L-aspartate + ATP -> 4-Phospho-L-aspartate + ADP | cytosol | - | 428126.7.1011.peg or 428126.7.2228.peg or 428126.7.757.peg | -
ASAD: aspartate-semialdehyde dehydrogenase | L-Aspartate 4-semialdehyde + NADP+ + phosphate <-> 4-Phospho-L-aspartate + H+ + NADPH | cytosol | 1.2.1.11 | 428126.7.756_2.peg | -
HSDx: homoserine dehydrogenase (NADH) | L-homoserine + NAD+ <-> L-Aspartate 4-semialdehyde + H+ + NADH | cytosol | 1.1.1.3 | 428126.7.758.peg | -
HSDy: homoserine dehydrogenase (NADPH) | L-homoserine + NADP+ <-> L-Aspartate 4-semialdehyde + H+ + NADPH | cytosol | 1.1.1.3 | 428126.7.758.peg | -
HSK: homoserine kinase | ATP + L-homoserine -> ADP + H+ + O-phosphonato-L-homoserine(2-) | cytosol | 2.7.1.39 | 428126.7.760_6.peg | -
THRS: Threonine Synthase | H2O + O-phosphonato-L-homoserine(2-) -> phosphate + L-threonine | cytosol | 4.2.3.1 | 428126.7.759.peg | -
THRAi: Threonine aldolase | L-threonine -> Acetaldehyde + Glycine | cytosol | - | 428126.7.1458.peg | -
GHMT2r: Glycine Hydroxymethyltransferase, Reversible | L-serine + 5,6,7,8-Tetrahydrofolate <-> Glycine + H2O + 5,10-Methylenetetrahydrofolate | cytosol | 2.1.2.1 | 428126.7.2137.peg | -
THRD_L: L-Threonine Deaminase | L-threonine -> 2-Oxobutanoate + Ammonium | cytosol | 4.3.1.19 | 428126.7.713_1.peg | -
PGCDr: 3-Phospho-D-glycerateNAD+ 2-oxidoreductase | 3-Phospho-D-glycerate + NAD+ <-> 3-phosphonatooxypyruvate(3-) + H+ + NADH | cytosol | 1.1.1.95 | 428126.7.1602.peg or 428126.7.1916.peg | -
PSERT: Phosphoserine Transaminase | 3-phosphonatooxypyruvate(3-) + L-glutamate -> 2-Oxoglutarate + O-Phospho-L-serine | cytosol | 2.6.1.52 | 428126.7.1917_2.peg | -
PSP_L: Phosphoserine Phosphatase (L-Serine) | H2O + O-Phospho-L-serine -> phosphate + L-serine | cytosol | 3.1.3.3 | 428126.7.834_4.peg | -